EMBL GEMs Methylobrevis pamukkalensis PK2: NAD Metabolism
Organism: Methylobrevis pamukkalensis PK2
5 reactions and 3 genes.
The model file names no subsystems; reactions are grouped by the subsystem or pathway that their identifiers have in BiGG, VMH, KEGG or MetaCyc, so a group may be only a fragment of its pathway.

reaction | equation | compartment | EC | gene rule | PMID
NADS2: Nicotinate-mononucleotide adenylyltransferase | ATP + Deamino-NAD+ + L-Glutamine + H2O → AMP + L-Glutamate + H+ + NAD+ + Diphosphate | cytosol | 6.3.5.1 | WP_069306803.1 | -
NMNHYD: Nicotinamide ribonucleotide phosphohydrolase | H2O + NMN → Phosphate + N Ribosylnicotinamide C11H15N2O5 | cytosol | 3.1.3.5 | WP_069305558.1 | -
PNP: Purine nucleoside phosphorylase | Phosphate + N Ribosylnicotinamide C11H15N2O5 ⇌ H+ + Nicotinamide + Alpha-D-Ribose 1-phosphate | cytosol | 2.4.2.1 | WP_069306579.1 | -
NP1: Nucleotide phosphatase | H+ + Nicotinate + Alpha-D-Ribose 1-phosphate → Phosphate + Nicotinate D-ribonucleoside | cytosol | 2.4.2.1 | - | -
NICRNS: Nicotinate D-ribonucleotide synthase (ATP) | ATP + Nicotinate D-ribonucleoside → ADP + H+ + Nicotinate D-ribonucleotide | cytosol | 2.7.1.173 | WP_069305558.1 | -

Genes: WP_069306803.1, WP_069305558.1, WP_069306579.1